Pathogenic Escherichia coli infection - Providencia vermicola
KEGG pathway pvc05130
Organism: Providencia vermicola (Prokaryotes > Bacteria > Enterobacteria > Providencia)
Genes are placed on KEGG's reference pathway by orthology. The organism may not use every step.
Class: Human Diseases > Infectious disease: bacterial

[Genes]
gapA (G3341_09750): glyceraldehyde-3-phosphate dehydrogenase [K00134; EC 1.2.1.12]
G3341_00675: virulence associated protein [K22487]
